Organism: Brucella gallinifaecis. Proteins placed by automatic annotation (unreviewed entries).

Other members. Genes: FHY56_08570 (A0A502BMG3)

Pathway: S-adenosyl-L-methionine biosynthesis (amino-acid biosynthesis) in Brucella gallinifaecis.
